GMP biosynthesis via salvage pathway in Paenirhodobacter populi

Class: Purine metabolism. Proteins placed by automatic annotation (unreviewed entries).

Sub-pathway: GMP from guanine
Step 1 of 1: hypoxanthine phosphoribosyltransferase (EC 2.4.2.8); xanthine phosphoribosyltransferase (EC 2.4.2.22). Genes: gpt (D2T33_10990, A0A443IUI9)
  IMP + diphosphate = hypoxanthine + 5-phospho-alpha-D-ribose 1-diphosphate [RHEA:17973]
  GMP + diphosphate = guanine + 5-phospho-alpha-D-ribose 1-diphosphate [RHEA:25424]
  XMP + diphosphate = xanthine + 5-phospho-alpha-D-ribose 1-diphosphate [RHEA:10800]
